sjapgem S.japonica carotenoid curated: UMP biosynthesis I
Organism: Saccharina japonica
6 reactions and 7 genes.

- 2 ATP + L-glutamine + hydrogencarbonate + H2O → L-glutamate + carbamoyl phosphate + 2 ADP + phosphate + 2 H+ in the cytosol. carbamoyl phosphate synthetase, encoded by (SJ15949) or (SJ17851).
- L-aspartate + carbamoyl phosphate ⇌ H+ + N-carbamoyl-L-aspartate + phosphate in the cytosol. aspartate transcarbamylase, encoded by (SJ15949) or (SJ18541) or (SJ17851).
- (S)-dihydroorotate + H2O ⇌ H+ + N-carbamoyl-L-aspartate in the cytosol. dihydroorotase, encoded by (SJ15949) or (SJ19150) or (SJ17851).
- an electron-transfer quinone + (S)-dihydroorotate → an electron-transfer quinol + orotate in the cytosol. dihydroorotate dehydrogenase, encoded by SJ18134.
- orotidine 5'-phosphate + diphosphate ⇌ 5-phospho-α-D-ribose 1-diphosphate + orotate in the cytosol. orotate phosphoribosyltransferase, encoded by SJ02816.
- H+ + orotidine 5'-phosphate → CO2 + UMP in the cytosol. orotidine-5'-phosphate decarboxylase, encoded by (SJ02816) or (SJ02815).

Genes: SJ15949, SJ18541, SJ17851, SJ19150, SJ18134, SJ02816, SJ02815